Lipid A biosynthesis in Ktedonobacterales bacterium

Genome GCA_030167145.1 (Chloroflexota); 1 of 9 orthologous groups present.

- LpxP, Palmitoleoyl-ACP: Kdo2-lipid-IV acyltransferase (COG1560; EC 2.3.1.242): OJF49_002529 (WIG59782.1, 339 aa), OJF49_002530 (WIG59783.1, 320 aa)
Not found in this genome: LpxA (COG1043), LpxC (COG0774), LpxD (COG1044), LpxB (COG0763), LpxK (COG1663), KdsA (COG2877), KdsB (COG1212), KdtA (COG1519)
